One subsystem of EMBL GEMs Flavobacterium aquatile LMG 4008, a genome-scale metabolic model of Flavobacterium aquatile LMG 4008: 6 reactions and 5 genes.
The model file names no subsystems; reactions are grouped by the subsystem or pathway that their identifiers have in BiGG, VMH, KEGG or MetaCyc, so a group may be only a fragment of its pathway.

1. Allantoinase, EC 3.5.2.5
   Allantoin + H2O => Allantoate + H+  (cytosol)
   Genes: WP_035127958.1 or WP_052087627.1

2. GLYCL 2, EC 2.1.2.10
   CO2 + 5,10-Methylenetetrahydrofolate + NADH + Ammonium => Glycine + NAD+ + 5,6,7,8-Tetrahydrofolate  (cytosol)
   Genes: WP_035127080.1

3. Carboxylic acid dissociation
   CO2 + H2O <=> Carbonic acid  (cytosol)
   Genes: WP_035127025.1 or WP_035127026.1

4. Nitrite Reductase (Ubiquinole-8, periplasm)
   3 Ubiquinol-8 [cytosol] + 2 H+ [periplasm] + Nitrite [periplasm] => 3 Ubiquinone-8 [cytosol] + 2 H2O [periplasm] + Ammonium [periplasm]

5. Nitrite Reductase (Menaquinole-8, periplasm)
   3 Menaquinol 8 [cytosol] + 2 H+ [periplasm] + Nitrite [periplasm] => 3 Menaquinone 8 [cytosol] + 2 H2O [periplasm] + Ammonium [periplasm]

6. Ureidoglycolate hydrolase, EC 3.5.3.19
   2 H+ + H2O + (-)-Ureidoglycolate => CO2 + Glyoxylate + 2 Ammonium  (cytosol)

Genes: WP_035127958.1, WP_052087627.1, WP_035127080.1, WP_035127025.1, WP_035127026.1

Subsystem: Nitrogen metabolism